gene25646-v1.0-hybrid targets
Fragaria vesca, PlantRegMap

Method: promoter scan with the factor's binding motif, no further support

Genes with the motif in their promoter (419):
gene18184-v1.0-hybrid, gene11103-v1.0-hybrid, gene29783-v1.0-hybrid, gene04349-v1.0-hybrid, gene18287-v1.0-hybrid, gene22628-v1.0-hybrid, gene09906-v1.0-hybrid, gene05603-v1.0-hybrid, gene14036-v1.0-hybrid, gene34317-v1.0-hybrid, gene10720-v1.0-hybrid, gene03434-v1.0-hybrid, gene01878-v1.0-hybrid, gene34602-v1.0-hybrid, gene29717-v1.0-hybrid, gene30611-v1.0-hybrid, gene09136-v1.0-hybrid, gene35009-v1.0-hybrid, gene17447-v1.0-hybrid, gene25635-v1.0-hybrid, gene11316-v1.0-hybrid, gene22212-v1.0-hybrid, gene29603-v1.0-hybrid, gene09534-v1.0-hybrid, gene05791-v1.0-hybrid,
gene25359-v1.0-hybrid, gene20699-v1.0-hybrid, gene11573-v1.0-hybrid, gene26933-v1.0-hybrid, gene27707-v1.0-hybrid, gene06515-v1.0-hybrid, gene30325-v1.0-hybrid, gene28483-v1.0-hybrid, gene30279-v1.0-hybrid, gene13716-v1.0-hybrid, gene13009-v1.0-hybrid, gene34597-v1.0-hybrid, gene30401-v1.0-hybrid, gene31808-v1.0-hybrid, gene33997-v1.0-hybrid, gene25011-v1.0-hybrid, gene01961-v1.0-hybrid, gene27212-v1.0-hybrid, gene10090-v1.0-hybrid, gene23097-v1.0-hybrid, gene15024-v1.0-hybrid, gene01865-v1.0-hybrid, gene16077-v1.0-hybrid, gene23159-v1.0-hybrid, gene01800-v1.0-hybrid,
gene20337-v1.0-hybrid, gene05951-v1.0-hybrid, gene25926-v1.0-hybrid, gene25417-v1.0-hybrid, gene00145-v1.0-hybrid, gene11104-v1.0-hybrid, gene29185-v1.0-hybrid, gene11797-v1.0-hybrid, gene14121-v1.0-hybrid, gene34674-v1.0-hybrid, gene34649-v1.0-hybrid, gene34540-v1.0-hybrid, gene31727-v1.0-hybrid, gene09750-v1.0-hybrid, gene13325-v1.0-hybrid, gene22294-v1.0-hybrid, gene30415-v1.0-hybrid, gene08615-v1.0-hybrid, gene27763-v1.0-hybrid, gene18232-v1.0-hybrid, gene19493-v1.0-hybrid, gene22519-v1.0-hybrid, gene31414-v1.0-hybrid, gene19202-v1.0-hybrid, gene26923-v1.0-hybrid,
gene14260-v1.0-hybrid, gene20028-v1.0-hybrid, gene20213-v1.0-hybrid, gene30794-v1.0-hybrid, gene16817-v1.0-hybrid, gene28101-v1.0-hybrid, gene04295-v1.0-hybrid, gene25296-v1.0-hybrid, gene13883-v1.0-hybrid, gene05887-v1.0-hybrid, gene26810-v1.0-hybrid, gene34324-v1.0-hybrid, gene08948-v1.0-hybrid, gene07586-v1.0-hybrid, gene11486-v1.0-hybrid, gene22846-v1.0-hybrid, gene24981-v1.0-hybrid, gene08312-v1.0-hybrid, gene17318-v1.0-hybrid, gene01553-v1.0-hybrid, gene12243-v1.0-hybrid, gene19892-v1.0-hybrid, gene04428-v1.0-hybrid, gene22445-v1.0-hybrid, gene05871-v1.0-hybrid,
gene06059-v1.0-hybrid, gene04940-v1.0-hybrid, gene24834-v1.0-hybrid, gene08679-v1.0-hybrid, gene28317-v1.0-hybrid, gene24643-v1.0-hybrid, gene20102-v1.0-hybrid, gene08706-v1.0-hybrid, gene18858-v1.0-hybrid, gene06410-v1.0-hybrid, gene18435-v1.0-hybrid, gene21656-v1.0-hybrid, gene29294-v1.0-hybrid, gene25861-v1.0-hybrid, gene15753-v1.0-hybrid, gene18725-v1.0-hybrid, gene25421-v1.0-hybrid, gene15603-v1.0-hybrid, gene32600-v1.0-hybrid, gene32046-v1.0-hybrid, gene17272-v1.0-hybrid, gene17072-v1.0-hybrid, gene00234-v1.0-hybrid, gene11902-v1.0-hybrid, gene11000-v1.0-hybrid,
gene17083-v1.0-hybrid, gene23157-v1.0-hybrid, gene09498-v1.0-hybrid, gene08351-v1.0-hybrid, gene21722-v1.0-hybrid, gene13185-v1.0-hybrid, gene15383-v1.0-hybrid, gene26089-v1.0-hybrid, gene21080-v1.0-hybrid, gene26149-v1.0-hybrid, gene19570-v1.0-hybrid, gene03700-v1.0-hybrid, gene15860-v1.0-hybrid, gene12142-v1.0-hybrid, gene16912-v1.0-hybrid, gene30201-v1.0-hybrid, gene24782-v1.0-hybrid, gene32226-v1.0-hybrid, gene20922-v1.0-hybrid, gene19704-v1.0-hybrid, gene24770-v1.0-hybrid, gene17409-v1.0-hybrid, gene06496-v1.0-hybrid, gene11970-v1.0-hybrid, gene23843-v1.0-hybrid,
gene22462-v1.0-hybrid, gene12929-v1.0-hybrid, gene22539-v1.0-hybrid, gene14783-v1.0-hybrid, gene18550-v1.0-hybrid, gene03103-v1.0-hybrid, gene16943-v1.0-hybrid, gene27285-v1.0-hybrid, gene32579-v1.0-hybrid, gene23710-v1.0-hybrid, gene08894-v1.0-hybrid, gene34485-v1.0-hybrid, gene02523-v1.0-hybrid, gene23496-v1.0-hybrid, gene14528-v1.0-hybrid, gene28576-v1.0-hybrid, gene19950-v1.0-hybrid, gene07568-v1.0-hybrid, gene34305-v1.0-hybrid, gene09829-v1.0-hybrid, gene03532-v1.0-hybrid, gene23593-v1.0-hybrid, gene28053-v1.0-hybrid, gene23812-v1.0-hybrid, gene35082-v1.0-hybrid,
gene01520-v1.0-hybrid, gene26251-v1.0-hybrid, gene03742-v1.0-hybrid, gene12966-v1.0-hybrid, gene12141-v1.0-hybrid, gene34071-v1.0-hybrid, gene22673-v1.0-hybrid, gene25304-v1.0-hybrid, gene15071-v1.0-hybrid, gene16399-v1.0-hybrid, gene30944-v1.0-hybrid, gene01647-v1.0-hybrid, gene34489-v1.0-hybrid, gene02043-v1.0-hybrid, gene12336-v1.0-hybrid, gene10004-v1.0-hybrid, gene13855-v1.0-hybrid, gene25429-v1.0-hybrid, gene13929-v1.0-hybrid, gene34492-v1.0-hybrid, gene31834-v1.0-hybrid, gene31234-v1.0-hybrid, gene14635-v1.0-hybrid, gene20564-v1.0-hybrid, gene33980-v1.0-hybrid,
gene27332-v1.0-hybrid, gene25956-v1.0-hybrid, gene19528-v1.0-hybrid, gene34969-v1.0-hybrid, gene27261-v1.0-hybrid, gene30562-v1.0-hybrid, gene03879-v1.0-hybrid, gene01828-v1.0-hybrid, gene24282-v1.0-hybrid, gene06518-v1.0-hybrid, gene29777-v1.0-hybrid, gene08213-v1.0-hybrid, gene26206-v1.0-hybrid, gene11549-v1.0-hybrid, gene07416-v1.0-hybrid, gene17003-v1.0-hybrid, gene31583-v1.0-hybrid, gene23394-v1.0-hybrid, gene10329-v1.0-hybrid, gene09403-v1.0-hybrid, gene19849-v1.0-hybrid, gene09566-v1.0-hybrid, gene03556-v1.0-hybrid, gene01015-v1.0-hybrid, gene14437-v1.0-hybrid,
gene09855-v1.0-hybrid, gene00604-v1.0-hybrid, gene06645-v1.0-hybrid, gene28310-v1.0-hybrid, gene19524-v1.0-hybrid, gene06525-v1.0-hybrid, gene13680-v1.0-hybrid, gene30834-v1.0-hybrid, gene12022-v1.0-hybrid, gene04892-v1.0-hybrid, gene25335-v1.0-hybrid, gene25444-v1.0-hybrid, gene34301-v1.0-hybrid, gene05711-v1.0-hybrid, gene06290-v1.0-hybrid, gene23567-v1.0-hybrid, gene25151-v1.0-hybrid, gene34091-v1.0-hybrid, gene08979-v1.0-hybrid, gene06740-v1.0-hybrid, gene18696-v1.0-hybrid, gene04965-v1.0-hybrid, gene10888-v1.0-hybrid, gene03944-v1.0-hybrid, gene24127-v1.0-hybrid,
gene23084-v1.0-hybrid, gene00408-v1.0-hybrid, gene06731-v1.0-hybrid, gene29817-v1.0-hybrid, gene34158-v1.0-hybrid, gene19415-v1.0-hybrid, gene24283-v1.0-hybrid, gene34700-v1.0-hybrid, gene16813-v1.0-hybrid, gene29258-v1.0-hybrid, gene00825-v1.0-hybrid, gene31340-v1.0-hybrid, gene20647-v1.0-hybrid, gene04200-v1.0-hybrid, gene22286-v1.0-hybrid, gene20342-v1.0-hybrid, gene00439-v1.0-hybrid, gene03411-v1.0-hybrid, gene11156-v1.0-hybrid, gene25010-v1.0-hybrid, gene05070-v1.0-hybrid, gene05177-v1.0-hybrid, gene24128-v1.0-hybrid, gene17938-v1.0-hybrid, gene10023-v1.0-hybrid,
gene19062-v1.0-hybrid, gene12634-v1.0-hybrid, gene07736-v1.0-hybrid, gene07712-v1.0-hybrid, gene09416-v1.0-hybrid, gene22148-v1.0-hybrid, gene14883-v1.0-hybrid, gene06414-v1.0-hybrid, gene05316-v1.0-hybrid, gene30463-v1.0-hybrid, gene16719-v1.0-hybrid, gene11046-v1.0-hybrid, gene01336-v1.0-hybrid, gene02372-v1.0-hybrid, gene08174-v1.0-hybrid, gene02136-v1.0-hybrid, gene14708-v1.0-hybrid, gene27068-v1.0-hybrid, gene35077-v1.0-hybrid, gene14085-v1.0-hybrid, gene26361-v1.0-hybrid, gene05254-v1.0-hybrid, gene06637-v1.0-hybrid, gene24162-v1.0-hybrid, gene01055-v1.0-hybrid,
gene14296-v1.0-hybrid, gene31417-v1.0-hybrid, gene15548-v1.0-hybrid, gene18354-v1.0-hybrid, gene34145-v1.0-hybrid, gene30192-v1.0-hybrid, gene11626-v1.0-hybrid, gene13824-v1.0-hybrid, gene34963-v1.0-hybrid, gene12514-v1.0-hybrid, gene11723-v1.0-hybrid, gene01660-v1.0-hybrid, gene00361-v1.0-hybrid, gene08161-v1.0-hybrid, gene34702-v1.0-hybrid, gene00992-v1.0-hybrid, gene34289-v1.0-hybrid, gene20179-v1.0-hybrid, gene22518-v1.0-hybrid, gene15528-v1.0-hybrid, gene13006-v1.0-hybrid, gene09905-v1.0-hybrid, gene00983-v1.0-hybrid, gene02001-v1.0-hybrid, gene02124-v1.0-hybrid,
gene13184-v1.0-hybrid, gene05784-v1.0-hybrid, gene08126-v1.0-hybrid, gene18419-v1.0-hybrid, gene17641-v1.0-hybrid, gene29100-v1.0-hybrid, gene12370-v1.0-hybrid, gene32044-v1.0-hybrid, gene30884-v1.0-hybrid, gene35110-v1.0-hybrid, gene31873-v1.0-hybrid, gene24902-v1.0-hybrid, gene14450-v1.0-hybrid, gene13122-v1.0-hybrid, gene28808-v1.0-hybrid, gene08880-v1.0-hybrid, gene04407-v1.0-hybrid, gene28484-v1.0-hybrid, gene12850-v1.0-hybrid, gene31710-v1.0-hybrid, gene16632-v1.0-hybrid, gene24334-v1.0-hybrid, gene09884-v1.0-hybrid, gene31190-v1.0-hybrid, gene29357-v1.0-hybrid,
gene13971-v1.0-hybrid, gene06404-v1.0-hybrid, gene29816-v1.0-hybrid, gene20969-v1.0-hybrid, gene19674-v1.0-hybrid, gene29716-v1.0-hybrid, gene34588-v1.0-hybrid, gene14862-v1.0-hybrid, gene02222-v1.0-hybrid, gene32483-v1.0-hybrid, gene09431-v1.0-hybrid, gene34587-v1.0-hybrid, gene22065-v1.0-hybrid, gene34842-v1.0-hybrid, gene23304-v1.0-hybrid, gene24668-v1.0-hybrid, gene34160-v1.0-hybrid, gene15802-v1.0-hybrid, gene31638-v1.0-hybrid, gene26067-v1.0-hybrid, gene34876-v1.0-hybrid, gene09823-v1.0-hybrid, gene16001-v1.0-hybrid, gene27752-v1.0-hybrid, gene27450-v1.0-hybrid,
gene26749-v1.0-hybrid, gene16328-v1.0-hybrid, gene21770-v1.0-hybrid, gene32635-v1.0-hybrid, gene34530-v1.0-hybrid, gene21375-v1.0-hybrid, gene32683-v1.0-hybrid, gene02470-v1.0-hybrid, gene29411-v1.0-hybrid, gene29712-v1.0-hybrid, gene29339-v1.0-hybrid, gene27135-v1.0-hybrid, gene22248-v1.0-hybrid, gene29295-v1.0-hybrid, gene23745-v1.0-hybrid, gene10628-v1.0-hybrid, gene25354-v1.0-hybrid, gene24346-v1.0-hybrid, gene24823-v1.0-hybrid, gene13037-v1.0-hybrid, gene19058-v1.0-hybrid, gene14016-v1.0-hybrid, gene31064-v1.0-hybrid, gene03253-v1.0-hybrid, gene26444-v1.0-hybrid,
gene03530-v1.0-hybrid, gene25040-v1.0-hybrid, gene00961-v1.0-hybrid, gene27441-v1.0-hybrid, gene34648-v1.0-hybrid, gene14525-v1.0-hybrid, gene12614-v1.0-hybrid, gene16195-v1.0-hybrid, gene17626-v1.0-hybrid, gene13086-v1.0-hybrid, gene28638-v1.0-hybrid, gene07630-v1.0-hybrid, gene01103-v1.0-hybrid, gene28757-v1.0-hybrid, gene00995-v1.0-hybrid, gene34740-v1.0-hybrid, gene34737-v1.0-hybrid, gene26140-v1.0-hybrid, gene18055-v1.0-hybrid
